Creatine biosynthesis in Polioptila caerulea

Class: Amine and polyamine biosynthesis. Proteins placed by automatic annotation (unreviewed entries).

Sub-pathway: creatine from L-arginine and glycine
Step 1 of 2: glycine amidinotransferase (EC 2.1.4.1). Genes: Gatm (POLCAE_R10990, A0A7K5ET59)
  L-arginine + glycine = guanidinoacetate + L-ornithine [RHEA:13201]
